# Cell cycle organisation > organelle division > plastid division > peptidoglycan system > UDP-N-acetylmuramic acid pentapeptide formation > D-alanine:D-alanine ligase (DDL)

Organism: Phyllostachys edulis
Source: MapMan bin assignment (PLAZA 5.0)

Genes assigned to this bin (1):
- PH02Gene46390

Identifier: 13.6.1.8.2.5
Parent bin: Cell cycle organisation > organelle division > plastid division > peptidoglycan system > UDP-N-acetylmuramic acid pentapeptide formation
